A KEGG organism pathway
Organism: Corynebacterium aquatimens (Prokaryotes > Bacteria > Actinomycetota > Corynebacterium)
The steps and any description are KEGG's general ones. This genome's genes are matched to them by orthology.

Reaction sequence 1
1) Oxaloacetate + Acetyl-CoA <=> Citrate. Citrate + CoA <=> Acetyl-CoA + H2O + Oxaloacetate (R00351, EC 2.3.3.1, 2.3.3.5). Catalysed by citrate synthase: gltA2 (CAQUA_08505); 2-methylcitrate synthase: prpC2 (CAQUA_09355).
2) Citrate <=> Isocitrate. Citrate <=> cis-Aconitate + H2O (R01325, EC 4.2.1.3). Catalysed by aconitate hydratase A / 2-methylisocitrate dehydratase: acn (CAQUA_05640). Then: Isocitrate <=> cis-Aconitate + H2O (R01900, EC 4.2.1.3). Catalysed by aconitate hydratase A / 2-methylisocitrate dehydratase: acn. Alternatively: Citrate <=> Isocitrate (R01324, EC 4.2.1.3). Catalysed by aconitate hydratase A / 2-methylisocitrate dehydratase: acn.
3) Isocitrate => 2-Oxoglutarate. Isocitrate + NADP+ <=> Oxalosuccinate + NADPH + H+ (R01899, EC 1.1.1.42). Catalysed by isocitrate dehydrogenase: icd (CAQUA_09415). Then: Oxalosuccinate <=> 2-Oxoglutarate + CO2 (R00268, EC 1.1.1.42). Catalysed by isocitrate dehydrogenase: icd. Alternatively: Isocitrate + NADP+ <=> 2-Oxoglutarate + CO2 + NADPH + H+ (R00267, EC 1.1.1.42). Catalysed by isocitrate dehydrogenase: icd.

Reaction sequence 2
1) Pyruvate + Thiamin diphosphate => 2-(alpha-Hydroxyethyl)thiamine diphosphate. Pyruvate + Thiamin diphosphate <=> 2-(alpha-Hydroxyethyl)thiamine diphosphate + CO2 (R00014, EC 1.2.4.1). Catalysed by pyruvate dehydrogenase E1 component: aceE (CAQUA_03495).
2) 2-(alpha-Hydroxyethyl)thiamine diphosphate + Enzyme N6-(lipoyl)lysine <=> [Dihydrolipoyllysine-residue acetyltransferase] S-acetyldihydrolipoyllysine + Thiamin diphosphate (R03270, EC 1.2.4.1). Catalysed by pyruvate dehydrogenase E1 component: aceE.
3) [Dihydrolipoyllysine-residue acetyltransferase] S-acetyldihydrolipoyllysine <=> Acetyl-CoA + Enzyme N6-(dihydrolipoyl)lysine. Acetyl-CoA + Enzyme N6-(dihydrolipoyl)lysine <=> CoA + [Dihydrolipoyllysine-residue acetyltransferase] S-acetyldihydrolipoyllysine (R02569, EC 2.3.1.12). Catalysed by pyruvate dehydrogenase E2 component (dihydrolipoyllysine-residue acetyltransferase): aceF (CAQUA_03740).
- Alternative to steps 1-3: Pyruvate => Acetyl-CoA. Pyruvate + CoA + NAD+ <=> Acetyl-CoA + CO2 + NADH + H+ (R00209, EC 1.2.1.104). Catalysed by pyruvate dehydrogenase E1 component: aceE; dihydrolipoyl dehydrogenase: lpd (CAQUA_01170); pyruvate dehydrogenase E2 component (dihydrolipoyllysine-residue acetyltransferase): aceF.
4) Enzyme N6-(dihydrolipoyl)lysine <=> Enzyme N6-(lipoyl)lysine. Enzyme N6-(dihydrolipoyl)lysine + NAD+ <=> Enzyme N6-(lipoyl)lysine + NADH + H+ (R07618, EC 1.8.1.4). Catalysed by dihydrolipoyl dehydrogenase: lpd.

Reaction sequence 3 (genes listed for only part of it)
1) Acetyl-CoA + Oxaloacetate <=> Citrate. Reaction R00351 (gltA2, prpC2), as in step 1 of reaction sequence 1.
2) Citrate <=> Isocitrate. Reaction R01325 (acn), as in step 2 of reaction sequence 1. Then: Reaction R01900 (acn), as in step 2 of reaction sequence 1. Alternatively: Reaction R01324 (acn), as in step 2 of reaction sequence 1.
3) Isocitrate => 2-Oxoglutarate. Reaction R01899 (icd), as in step 3 of reaction sequence 1. Then: Reaction R00268 (icd), as in step 3 of reaction sequence 1. Alternatively: Reaction R00267 (icd), as in step 3 of reaction sequence 1.
4) 2-Oxoglutarate + Enzyme N6-(lipoyl)lysine => [Dihydrolipoyllysine-residue succinyltransferase] S-succinyldihydrolipoyllysine. 2-Oxoglutarate + Thiamin diphosphate <=> 3-Carboxy-1-hydroxypropyl-ThPP + CO2 (R00621, EC 1.2.4.2). Catalysed by multifunctional 2-oxoglutarate metabolism enzyme: odhA (CAQUA_07260). Then: 3-Carboxy-1-hydroxypropyl-ThPP + Enzyme N6-(lipoyl)lysine <=> [Dihydrolipoyllysine-residue succinyltransferase] S-succinyldihydrolipoyllysine + Thiamin diphosphate (R03316, EC 1.2.4.2). Catalysed by multifunctional 2-oxoglutarate metabolism enzyme: odhA. Alternatively: 2-Oxoglutarate + Enzyme N6-(lipoyl)lysine <=> [Dihydrolipoyllysine-residue succinyltransferase] S-succinyldihydrolipoyllysine + CO2 (R01700, EC 1.2.4.2). Catalysed by multifunctional 2-oxoglutarate metabolism enzyme: odhA.
5) [Dihydrolipoyllysine-residue succinyltransferase] S-succinyldihydrolipoyllysine <=> Succinyl-CoA + Enzyme N6-(dihydrolipoyl)lysine. Succinyl-CoA + Enzyme N6-(dihydrolipoyl)lysine <=> CoA + [Dihydrolipoyllysine-residue succinyltransferase] S-succinyldihydrolipoyllysine (R02570, EC 2.3.1.61). Catalysed by multifunctional 2-oxoglutarate metabolism enzyme: odhA.
6) Enzyme N6-(dihydrolipoyl)lysine <=> Enzyme N6-(lipoyl)lysine. Reaction R07618 (lpd), as in step 4 of reaction sequence 2.
7) Succinyl-CoA <=> Succinate. Reaction R00405 or R00432 or R00727 or R10343. No gene is listed for this step.
8) Succinate <=> Fumarate. Quinone + Succinate <=> Hydroquinone + Fumarate (R02164, EC 1.3.5.1). Catalysed by succinate dehydrogenase flavoprotein subunit: frdA (CAQUA_01195); succinate dehydrogenase iron-sulfur subunit: frdB (CAQUA_01200); succinate dehydrogenase cytochrome b subunit: CAQUA_01190.
9) Fumarate <=> (S)-Malate. (S)-Malate <=> Fumarate + H2O (R01082, EC 4.2.1.2). Catalysed by fumarate hydratase, class II: fumC (CAQUA_07665).
10) (S)-Malate => Oxaloacetate. (S)-Malate + NAD+ <=> Oxaloacetate + NADH + H+ (R00342, EC 1.1.1.37). Catalysed by malate dehydrogenase: mdh (CAQUA_02815). Alternatively: (S)-Malate + Quinone <=> Oxaloacetate + Hydroquinone (R00361, EC 1.1.5.4). Catalysed by malate dehydrogenase (quinone): mqo (CAQUA_04450).

Further reactions
- Oxaloacetate => Phosphoenolpyruvate. GTP + Oxaloacetate <=> GDP + Phosphoenolpyruvate + CO2 (R00431, EC 4.1.1.32). Catalysed by phosphoenolpyruvate carboxykinase (GTP): pckG (CAQUA_10600).
- Oxaloacetate => Phosphoenolpyruvate. ITP + Oxaloacetate <=> IDP + Phosphoenolpyruvate + CO2 (R00726, EC 4.1.1.32). Catalysed by phosphoenolpyruvate carboxykinase (GTP): pckG.
- Pyruvate => Oxaloacetate. ATP + Pyruvate + HCO3- <=> ADP + Orthophosphate + Oxaloacetate (R00344, EC 6.4.1.1). Catalysed by pyruvate carboxylase: cfiB (CAQUA_09350).

This pathway is Citrate cycle (TCA cycle) - Corynebacterium aquatimens.
KEGG pathway caqm00020
Class: Metabolism > Carbohydrate metabolism

Modules complete in this genome
- Citrate cycle, first carbon oxidation, oxaloacetate => 2-oxoglutarate (M00010)
- Gluconeogenesis, oxaloacetate => fructose-6P (M00003)
- Pyruvate oxidation, pyruvate => acetyl-CoA (M00307)
- Methylcitrate cycle (M00982)
